Ether lipid metabolism in unclassified Muribaculaceae (metagenomic species pangenome msp_1830)
Subsystem of Gut microbiome atlas model msp_1830, a genome-scale metabolic model of unclassified Muribaculaceae (metagenomic species pangenome msp_1830). It holds 3 reactions.
The model file names no subsystems; reactions are grouped by the subsystem or pathway that their identifiers have in BiGG, VMH, KEGG or MetaCyc, so a group may be only a fragment of its pathway.

- Acyl-CoA + 1-Alkyl-sn-glycero-3-phosphate => CoA + 2-Acyl-1-alkyl-sn-glycero-3-phosphate in the cytosol. Acetyl-CoA:1-alkyl-sn-glycero-3-phosphate 2-O-acetyltransferase (EC 2.3.1.51), no gene assigned.
- H2O + Plasmenylethanolamine => Carboxylic acid + H+ + 1-Alkenylglycerophosphoethanolamine in the cytosol. Plasmenylethanolamine 2-acylhydrolase (EC 3.1.1.4), no gene assigned.
- H2O + 1-Radyl-2-acyl-sn-glycero-3-phosphocholine => Carboxylic acid + H+ + 1-Alkyl-sn-glycero-3-phosphocholine in the cytosol. Plasmanylcholine 2-acylhydrolase (EC 3.1.1.4), no gene assigned.